IMP biosynthesis via de novo pathway in Agathobacter ruminis

Class: Purine metabolism. Proteins placed by automatic annotation (unreviewed entries).

Sub-pathway: N(1)-(5-phospho-D-ribosyl)glycinamide from 5-phospho-alpha-D-ribose 1-diphosphate
Step 1 of 2: amidophosphoribosyltransferase (EC 2.4.2.14). Genes: purF (CSX02_02855, A0A2G3E5X5)
  5-phospho-beta-D-ribosylamine + L-glutamate + diphosphate = 5-phospho-alpha-D-ribose 1-diphosphate + L-glutamine + H2O [RHEA:14905]
Step 2 of 2: phosphoribosylamine--glycine ligase (EC 6.3.4.13). Genes: purD (CSX02_11705, A0A2G3E0Q0)
  5-phospho-beta-D-ribosylamine + glycine + ATP = N(1)-(5-phospho-beta-D-ribosyl)glycinamide + ADP + phosphate + H(+) [RHEA:17453]

Sub-pathway: N(2)-formyl-N(1)-(5-phospho-D-ribosyl)glycinamide from N(1)-(5-phospho-D-ribosyl)glycinamide (10-formyl THF route)
Step 1 of 1: phosphoribosylglycinamide formyltransferase 1 (EC 2.1.2.2). Genes: purN (CSX02_11710, A0A2G3E0C6)
  N(1)-(5-phospho-beta-D-ribosyl)glycinamide + (6R)-10-formyltetrahydrofolate = N(2)-formyl-N(1)-(5-phospho-beta-D-ribosyl)glycinamide + (6S)-5,6,7,8-tetrahydrofolate + H(+) [RHEA:15053]

Sub-pathway: 5-amino-1-(5-phospho-D-ribosyl)imidazole from N(2)-formyl-N(1)-(5-phospho-D-ribosyl)glycinamide
Step 2 of 2: phosphoribosylformylglycinamidine cyclo-ligase (EC 6.3.3.1). Genes: purM (CSX02_11715, A0A2G3E0M9)
  2-formamido-N(1)-(5-O-phospho-beta-D-ribosyl)acetamidine + ATP = 5-amino-1-(5-phospho-beta-D-ribosyl)imidazole + ADP + phosphate + H(+) [RHEA:23032]

Sub-pathway: 5-amino-1-(5-phospho-D-ribosyl)imidazole-4-carboxylate from 5-amino-1-(5-phospho-D-ribosyl)imidazole (N5-CAIR route)
Step 2 of 2: 5-(carboxyamino)imidazole ribonucleotide mutase (EC 5.4.99.18). Genes: purE (CSX02_11720, A0A2G3E0Q4)
  5-carboxyamino-1-(5-phospho-D-ribosyl)imidazole + H(+) = 5-amino-1-(5-phospho-D-ribosyl)imidazole-4-carboxylate [RHEA:13193]

Sub-pathway: 5-amino-1-(5-phospho-D-ribosyl)imidazole-4-carboxamide from 5-amino-1-(5-phospho-D-ribosyl)imidazole-4-carboxylate
Step 1 of 2: phosphoribosylaminoimidazolesuccinocarboxamide synthase (EC 6.3.2.6). Genes: purC (CSX02_02850, A0A2G3E5E4)
  5-amino-1-(5-phospho-D-ribosyl)imidazole-4-carboxylate + L-aspartate + ATP = (2S)-2-[5-amino-1-(5-phospho-beta-D-ribosyl)imidazole-4-carboxamido]succinate + ADP + phosphate + 2 H(+) [RHEA:22628]
Step 2 of 2: adenylosuccinate lyase (EC 4.3.2.2). Genes: CSX02_02860 (A0A2G3E5H1)
  N(6)-(1,2-dicarboxyethyl)-AMP = fumarate + AMP [RHEA:16853]
  (2S)-2-[5-amino-1-(5-phospho-beta-D-ribosyl)imidazole-4-carboxamido]succinate = 5-amino-1-(5-phospho-beta-D-ribosyl)imidazole-4-carboxamide + fumarate [RHEA:23920]
